Secondary metabolism > terpenoids > carotenoid biosynthesis > carotenes > zeta-carotene isomerase (Z-ISO)
Schrenkiella parvula, MapMan bin assignment (PLAZA 5.0)

Identifier: 9.1.6.1.3
Parent bin: Secondary metabolism > terpenoids > carotenoid biosynthesis > carotenes

Genes assigned to this bin (1):
- Sp1g09530
